Pathway: Cornified envelope formation - Kutzneria sp. CA-103260
KEGG pathway kut04382
Organism: Kutzneria sp. CA-103260 (Prokaryotes > Bacteria > Actinomycetota > Kutzneria)
Derived from the reference map by orthology, which does not show that the pathway is active here.
Class: Organismal Systems > Development and regeneration

Genes:
- JJ691_102960: glycosyl hydrolase [K01201; EC 3.2.1.45]
- JJ691_38450: glycosyl hydrolase [K01201; EC 3.2.1.45]
- srfJ_1 (JJ691_51400): glucosylceramidase [K01201; EC 3.2.1.45]
- srfJ_2 (JJ691_51810): glucosylceramidase [K01201; EC 3.2.1.45]
- JJ691_75760: histidine ammonia-lyase [K01745; EC 4.3.1.3]
- hutH_2 (JJ691_87900): histidine ammonia-lyase [K01745; EC 4.3.1.3]
